L-histidine biosynthesis in Chryseobacterium antibioticum

Class: Amino-acid biosynthesis. Proteins placed by automatic annotation (unreviewed entries).

Sub-pathway: L-histidine from 5-phospho-alpha-D-ribose 1-diphosphate
Step 1 of 9: ATP phosphoribosyltransferase (EC 2.4.2.17). Genes: hisG (HHL23_02575, A0A7Y0FQI2)
  1-(5-phospho-beta-D-ribosyl)-ATP + diphosphate = 5-phospho-alpha-D-ribose 1-diphosphate + ATP [RHEA:18473]
Step 3 of 9: phosphoribosyl-AMP cyclohydrolase (EC 3.5.4.19); phosphoribosyl-ATP diphosphatase (EC 3.6.1.31). Genes: hisI (HHL23_02540, A0A7Y0AJW3)
  1-(5-phospho-beta-D-ribosyl)-5'-AMP + H2O = 1-(5-phospho-beta-D-ribosyl)-5-[(5-phospho-beta-D-ribosylamino)methylideneamino]imidazole-4-carboxamide [RHEA:20049]
  1-(5-phospho-beta-D-ribosyl)-ATP + H2O = 1-(5-phospho-beta-D-ribosyl)-5'-AMP + diphosphate + H(+) [RHEA:22828]
Step 4 of 9: 1-(5-phosphoribosyl)-5-[(5-phosphoribosylamino)methylideneamino]imidazole-4-carboxamide isomerase (EC 5.3.1.16). Genes: hisA (HHL23_02550, A0A7Y0AJW2)
  1-(5-phospho-beta-D-ribosyl)-5-[(5-phospho-beta-D-ribosylamino)methylideneamino]imidazole-4-carboxamide = 5-[(5-phospho-1-deoxy-D-ribulos-1-ylimino)methylamino]-1-(5-phospho-beta-D-ribosyl)imidazole-4-carboxamide [RHEA:15469]
Step 5 of 9: imidazole glycerol-phosphate synthase (EC 4.3.2.10). Genes: hisF (HHL23_02545, A0A7Y0AJV0), hisF (HHL23_11755, A0A7Y0ANF6)
  5-[(5-phospho-1-deoxy-D-ribulos-1-ylimino)methylamino]-1-(5-phospho-beta-D-ribosyl)imidazole-4-carboxamide + L-glutamine = D-erythro-1-(imidazol-4-yl)glycerol 3-phosphate + 5-amino-1-(5-phospho-beta-D-ribosyl)imidazole-4-carboxamide + L-glutamate + H(+) [RHEA:24793]
Step 5 of 9: imidazole glycerol-phosphate synthase (EC 4.3.2.10); glutaminase (EC 3.5.1.2). Genes: hisH (HHL23_02555, A0A7Y0AJX4), hisH (HHL23_11750, A0A7Y0AN95)
  5-[(5-phospho-1-deoxy-D-ribulos-1-ylimino)methylamino]-1-(5-phospho-beta-D-ribosyl)imidazole-4-carboxamide + L-glutamine = D-erythro-1-(imidazol-4-yl)glycerol 3-phosphate + 5-amino-1-(5-phospho-beta-D-ribosyl)imidazole-4-carboxamide + L-glutamate + H(+) [RHEA:24793]
  L-glutamine + H2O = L-glutamate + NH4(+) [RHEA:15889]
Step 6 of 9: imidazoleglycerol-phosphate dehydratase (EC 4.2.1.19); histidinol-phosphatase (EC 3.1.3.15). Genes: hisB (HHL23_02560, A0A7Y0FQ14)
  D-erythro-1-(imidazol-4-yl)glycerol 3-phosphate = 3-(imidazol-4-yl)-2-oxopropyl phosphate + H2O [RHEA:11040]
  L-histidinol phosphate + H2O = L-histidinol + phosphate [RHEA:14465]
Step 7 of 9: histidinol-phosphate transaminase (EC 2.6.1.9). Genes: hisC (HHL23_02565, A0A7Y0FQ64)
  L-histidinol phosphate + 2-oxoglutarate = 3-(imidazol-4-yl)-2-oxopropyl phosphate + L-glutamate [RHEA:23744]
Step 9 of 9: histidinol dehydrogenase (EC 1.1.1.23). Genes: hisD (HHL23_02570, A0A7Y0FQS6)
  L-histidinol + 2 NAD(+) + H2O = L-histidine + 2 NADH + 3 H(+) [RHEA:20641]
